Phosphatidylglycerol biosynthesis in Anopheles darlingi

Class: Phospholipid metabolism. Proteins placed by automatic annotation (unreviewed entries).

Sub-pathway: phosphatidylglycerol from CDP-diacylglycerol
Step 1 of 2: CDP-diacylglycerol--glycerol-3-phosphate 1-phosphatidyltransferase (EC 2.7.8.5). Genes: ADAC008576 (W5J5T7)
  a CDP-1,2-diacyl-sn-glycerol + sn-glycerol 3-phosphate = a 1,2-diacyl-sn-glycero-3-phospho-(1'-sn-glycero-3'-phosphate) + CMP + H(+) [RHEA:12593]
